Phospholipid metabolism in Actinoplanes awajinensis subsp. mycoplanecinus

Class: Lipid metabolism. Proteins placed by automatic annotation (unreviewed entries).

Other members. Genes: ADL15_11580 (A0A0X3UYV1)
